Corynebacterium kefirresidentii FDAARGOS_1055

Carbohydrate-active enzymes of this genome, by CAZy family (locus or protein name [GenBank protein]).
Taxonomy ID: 1979527
Lineage: cellular organisms; Bacteria; Bacillati; Actinomycetota; Actinomycetes; Mycobacteriales; Corynebacteriaceae; Corynebacterium
Glycoside Hydrolases (GH) in 15 proteins; GlycosylTransferases (GT) in 28 proteins; Carbohydrate Esterases (CE) in 4 proteins; Carbohydrate-Binding Modules (CBM) in 2 proteins

GH3
  I6I12_01955 [QQN48100.1]
GH13
  I6I12_10110 [QQN47459.1]
  I6I12_07720 [QQN47035.1]
GH25
  I6I12_07680 [QQN47027.1]
GH32
  I6I12_08185 [QQN47118.1]
  I6I12_10845 [QQN47595.1]
GH76
  I6I12_02225 [QQN48148.1]
GH77
  I6I12_03910 (MalQ) [QQN48452.1]
GH184
  I6I12_00145 (fragment) [QQN46724.1]
GHnc
  I6I12_09255 [QQN47316.1]
  I6I12_05375 (fragment) [QQN48717.1]
  I6I12_09175 [QQN47300.1]
  I6I12_08590 [QQN47192.1]
GT2
  I6I12_06780 [QQN46870.1]
  I6I12_09820 [QQN47408.1]
  I6I12_00385 [QQN48828.1]
  I6I12_01770 [QQN48066.1]
GT4
  I6I12_01920 [QQN48094.1]
  I6I12_04605 [QQN48575.1]
  I6I12_04180 [QQN48501.1]
  I6I12_08180 (GlgA) [QQN47117.1]
  I6I12_04175 [QQN48500.1]
  I6I12_11170 [QQN47655.1]
  I6I12_06065 [QQN46738.1]
  I6I12_11415 (MshA) [QQN47702.1]
GT4+GT4
  I6I12_04220 [QQN48505.1]
GT20
  I6I12_02700 [QQN48238.1]
GT28
  I6I12_04720 (MurG) [QQN48594.1]
GT35
  I6I12_05020 [QQN48647.1]
GT39
  I6I12_08890 [QQN47249.1]
GT51
  I6I12_01435 [QQN48004.1]
  I6I12_11720 [QQN47759.1]
GT53
  I6I12_00425 [QQN47820.1]
GT81
  I6I12_08205 [QQN47122.1]
GT85
  I6I12_00420 [QQN47819.1]
GT87
  I6I12_07555 [QQN47003.1]
  I6I12_02370 [QQN48174.1]
  I6I12_04625 (fragment) [QQN48578.1]
GT89
  I6I12_01785 [QQN48069.1]
GT119
  I6I12_04715 [QQN48593.1]
  I6I12_00940 [QQN47912.1]
CE1
  I6I12_01790 [QQN48070.1]
CE4
  I6I12_01035 [QQN47930.1]
CE14
  I6I12_08515 (McA) [QQN47178.1]
  I6I12_08280 [QQN47133.1]
CBM48+GH13
  I6I12_07725 (GlgB) [QQN47036.1]
  I6I12_04910 (GlgX) [QQN48877.1]